A KEGG organism pathway
Organism: Herbiconiux salviae (Prokaryotes > Bacteria > Actinomycetota > Herbiconiux)
Derived from the reference map by orthology, which does not show that the pathway is active here.

## Genes
* HL652_15455: Ku protein [K10979]
* HL652_15460: ATP-dependent DNA ligase [K01971; EC 6.5.1.1]

This pathway is Non-homologous end-joining - Herbiconiux salviae.
KEGG pathway hea03450
Class: Genetic Information Processing > Replication and repair
